Organism: Halomicroarcula marina DT1, genome GCF_024218775.1 (Euryarchaeota); 1 of 1 orthologous groups of one pathway present.

- Eda, 2-keto-3-deoxy-6-phosphogluconate aldolase (COG0800; EC 4.1.2.14): NJQ44_RS16685 (WP_254272462.1, 216 aa)
  2-dehydro-3-deoxy-6-phospho-D-gluconate = D-glyceraldehyde 3-phosphate + pyruvate

Pathway or system: Entner-Doudoroff pathway.
